Bacterial chemotaxis - Alteromonas australica H 17
KEGG pathway aal02030
Organism: Alteromonas australica H 17 (Prokaryotes > Bacteria > other Gammaproteobacteria > Alteromonas)
The steps and any description are KEGG's general ones. This genome's genes are matched to them by orthology.
Class: Cellular Processes > Cell motility

Chemotaxis is the process by which cells sense chemical gradients in their environment and then move towards more favorable conditions. In chemotaxis, events at the receptors control autophosphorylation of the CheA histidine kinase, and the phosphohistidine is the substrate for the response regulator CheY, which catalyzes the transfer of the phosphoryl group to a conserved aspartate. The resulting CheY-P can interact with the switch mechanism in the motor. This interaction causes a change in behavior, such as in direction or speed of rotation of flagella.

Interactions and regulation (reference wiring, genes placed by orthology):
EP13_01775 [cheA]/EP13_05310 [cheA] activates EP13_01770 [cheY]/EP13_05300 [cheY]/EP13_06670 [cheY], EP13_01800 [cheB]/EP13_05315 [cheB]/EP13_03160 [cheBR] and EP13_04965 [cheV]/EP13_13130 [cheV] by phosphorylation.
EP13_01800 [cheB]/EP13_05315 [cheB]/EP13_03160 [cheBR] activates and inhibits EP13_00930 [mcp] group (EP13_00930 [mcp], EP13_01765 [mcp], EP13_01785 [mcp], EP13_02010 [mcp], EP13_02970 [mcp], EP13_03285 [mcp], EP13_03415 [mcp], EP13_03620 [mcp], EP13_04155 [mcp], EP13_07460 [mcp], EP13_10950 [mcp], EP13_12905 [mcp], EP13_15595 [mcp], EP13_16860 [mcp]) and EP13_17640 [aer] by demethylation.
EP13_17640 [aer] activates the complex of EP13_01780 [cheW]/EP13_05325 [cheW]/EP13_05330 [cheW] + EP13_01775 [cheA]/EP13_05310 [cheA].
EP13_00930 [mcp] group activates the complex of EP13_01780 [cheW]/EP13_05325 [cheW]/EP13_05330 [cheW] + EP13_01775 [cheA]/EP13_05310 [cheA].
EP13_01770 [cheY]/EP13_05300 [cheY]/EP13_06670 [cheY] acts indirectly on the complex of EP13_05250 [fliN] + EP13_05245 [fliM] + EP13_05215 [fliG].
EP13_01770 [cheY]/EP13_05300 [cheY]/EP13_06670 [cheY] dissociates from EP13_15865 [cheC].
EP13_15865 [cheC] binds EP13_01795 [cheD].
EP13_01795 [cheD] activates EP13_00930 [mcp] group and EP13_17640 [aer].
The complex of EP13_05250 [fliN] + EP13_05245 [fliM] + EP13_05215 [fliG] acts indirectly on the complex of EP13_12510 [motA] + motB.
EP13_01790 [cheR]/EP13_04970 [cheR]/EP13_03160 [cheBR] activates and inhibits EP13_00930 [mcp] group and EP13_17640 [aer] by methylation.
EP13_05305 [cheZ] inhibits EP13_01770 [cheY]/EP13_05300 [cheY]/EP13_06670 [cheY] by dephosphorylation.
EP13_17570 [cheX] inhibits EP13_01770 [cheY]/EP13_05300 [cheY]/EP13_06670 [cheY] by dephosphorylation.
EP13_05250 [fliN] inhibits EP13_01770 [cheY]/EP13_05300 [cheY]/EP13_06670 [cheY] by dephosphorylation.

Genes:
EP13_00930: chemotaxis protein [K03406]
EP13_01765: chemotaxis protein [K03406]
EP13_01785: chemotaxis protein [K03406]
EP13_02010: chemotaxis protein [K03406]
EP13_02970: chemotaxis protein [K03406]
EP13_03285: chemotaxis protein [K03406]
EP13_03415: chemotaxis protein [K03406]
EP13_03620: chemotaxis protein [K03406]
EP13_04155: chemotaxis protein [K03406]
EP13_07460: chemotaxis protein [K03406]
EP13_10950: chemotaxis protein [K03406]
EP13_12905: chemotaxis protein [K03406]
EP13_15595: chemotaxis protein [K03406]
EP13_16860: chemotaxis protein [K03406]
EP13_17640: chemotaxis protein [K03776]
EP13_01775: chemotaxis protein CheA [K03407; EC 2.7.13.3]
EP13_05310: chemotaxis protein CheA [K03407; EC 2.7.13.3]
EP13_01780: chemotaxis protein [K03408]
EP13_05325: chemotaxis protein CheW [K03408]
EP13_05330: chemotaxis protein CheW [K03408]
EP13_01770: Fis family transcriptional regulator [K03413]
EP13_05300: histidine kinase [K03413]
EP13_06670: chemotaxis protein CheY [K03413]
EP13_15865: chemotaxis protein CheC [K03410]
EP13_05305: protein phosphatase [K03414]
EP13_17570: chemotaxis protein CheX [K03409]
EP13_01800: chemotaxis protein [K03412; EC 3.1.1.61, 3.5.1.44]
EP13_05315: chemotaxis protein CheY [K03412; EC 3.1.1.61, 3.5.1.44]
EP13_03160: hypothetical protein [K13924; EC 2.1.1.80, 3.1.1.61]
EP13_04965: chemotaxis protein CheW [K03415]
EP13_13130: chemotaxis protein CheW [K03415]
EP13_01795: chemotaxis protein CheD [K03411; EC 3.5.1.44]
EP13_01790: chemotaxis protein CheR [K00575; EC 2.1.1.80]
EP13_04970: chemotaxis protein CheR [K00575; EC 2.1.1.80]
EP13_05215: flagellar motor switch protein FliG [K02410]
EP13_05245: flagellar motor switch protein FliM [K02416]
EP13_05250: flagellar motor switch protein FliN [K02417]
EP13_12510: flagellar motor protein PomA [K02556]
motB (EP13_12505): flagellar motor protein MotB [K02557]
